Caprolactam degradation - Pseudoxanthomonas japonensis
KEGG pathway pjp00930
Organism: Pseudoxanthomonas japonensis (Prokaryotes > Bacteria > other Gammaproteobacteria > Pseudoxanthomonas)
Projected from a reference pathway through KEGG orthologs, so not all of it need apply to this organism.
Only part of this genome's gene assignments is listed here.
Class: Metabolism > Xenobiotics biodegradation and metabolism

Reactions
5-Carboxy-2-pentenoyl-CoA => (3S)-3-Hydroxyadipyl-CoA. 5-Carboxy-2-pentenoyl-CoA + H2O <=> (3S)-3-Hydroxyadipyl-CoA (R06942, EC 4.2.1.17). Catalysed by 3-hydroxyacyl-CoA dehydrogenase / enoyl-CoA hydratase / 3-hydroxybutyryl-CoA epimerase: LAG73_10080.
(3S)-3-Hydroxyadipyl-CoA => 3-Oxoadipyl-CoA. (3S)-3-Hydroxyadipyl-CoA + NAD+ <=> 3-Oxoadipyl-CoA + NADH + H+ (R06941, EC 1.1.1.35). Catalysed by 3-hydroxyacyl-CoA dehydrogenase / enoyl-CoA hydratase / 3-hydroxybutyryl-CoA epimerase: LAG73_10080.
